# Protein homeostasis > ubiquitin-proteasome system > membrane-associated protein degradation > CDC48-NPL4-UFD1 chaperone complex

Organism: Lolium perenne
Source: MapMan bin assignment (PLAZA 5.0)

Protein homeostasis > ubiquitin-proteasome system > membrane-associated protein degradation > CDC48-NPL4-UFD1 chaperone complex > platform ATPase component CDC48 (16):
V3.Lp_chr1_0G7106, V3.Lp_chr2_0G15084, V3.Lp_chr2_0G17556, V3.Lp_chr2_0G8856, V3.Lp_chr3_0G14112, V3.Lp_chr3_0G14366, V3.Lp_chr3_0G17352, V3.Lp_chr3_0G7180, V3.Lp_chr4_0G1926, V3.Lp_chr4_0G19850, V3.Lp_chr4_0G26222, V3.Lp_chr4_0G26732, V3.Lp_chr4_0G26772, V3.Lp_chr7_0.1G162, V3.Lp_chr7_0.1G5814, V3.Lp_chr7_0.1G9294

Protein homeostasis > ubiquitin-proteasome system > membrane-associated protein degradation > CDC48-NPL4-UFD1 chaperone complex > component UFD1 (4):
- V3.Lp_chr3_0G4118
- V3.Lp_chr3_0G4070
- V3.Lp_chr6_0G5484
- V3.Lp_chr2_0G19590

Protein homeostasis > ubiquitin-proteasome system > membrane-associated protein degradation > CDC48-NPL4-UFD1 chaperone complex > component NPL4 (1):
- V3.Lp_chr3_0G1648

Identifier: 19.2.4.1
Parent bin: Protein homeostasis > ubiquitin-proteasome system > membrane-associated protein degradation
Child terms with annotated genes: Protein homeostasis > ubiquitin-proteasome system > membrane-associated protein degradation > CDC48-NPL4-UFD1 chaperone complex > platform ATPase component CDC48 (16); Protein homeostasis > ubiquitin-proteasome system > membrane-associated protein degradation > CDC48-NPL4-UFD1 chaperone complex > component UFD1 (4); Protein homeostasis > ubiquitin-proteasome system > membrane-associated protein degradation > CDC48-NPL4-UFD1 chaperone complex > component NPL4 (1)
